Transport in Gordonia paraffinivorans NBRC 108238
Subsystem of EMBL GEMs Gordonia paraffinivorans NBRC 108238, a genome-scale metabolic model of Gordonia paraffinivorans NBRC 108238. It holds 61 reactions and 58 genes.
The model file names no subsystems; reactions are grouped by the subsystem or pathway that their identifiers have in BiGG, VMH, KEGG or MetaCyc, so a group may be only a fragment of its pathway.

1. 2 Phosphoglycolate transport inout via proton symport
   H+ [extracellular space] + 2-Phosphoglycolate [extracellular space] ⇌ 2-Phosphoglycolate [cytosol] + H+ [cytosol]

2. 5 Methylthio D ribose transport inout via proton symport
   5-Methylthio-D-ribose [extracellular space] + H+ [extracellular space] ⇌ 5-Methylthio-D-ribose [cytosol] + H+ [cytosol]

3. ACYSBMNt
   Acetyl-cystine-bimane [cytosol] ⇌ Acetyl-cystine-bimane [extracellular space]

4. L-arabinose transport via proton symport
   L-Arabinose [extracellular space] + H+ [extracellular space] ⇌ L-Arabinose [cytosol] + H+ [cytosol]
   Genes: WP_006901533.1

5. BMNt
   Bimane [cytosol] ⇌ Bimane [extracellular space]

6. Butanesulfonate transport via ABC system
   ATP [cytosol] + H2O [cytosol] + Butanesulfonate [extracellular space] → ADP [cytosol] + H+ [cytosol] + Phosphate [cytosol] + Butanesulfonate [cytosol]

7. Calcium efflux  via ABC system, EC 3.6.3, 3.6.3.8
   ATP [cytosol] + Calcium [cytosol] + H2O [cytosol] → ADP [cytosol] + H+ [cytosol] + Phosphate [cytosol] + Calcium [extracellular space]
   Genes: E1P53_RS17580 [WP_006898802_1]

8. Cadmium transport out via ABC system, EC 3.6.3.46
   ATP [cytosol] + Cadmium [cytosol] + H2O [cytosol] → ADP [cytosol] + H+ [cytosol] + Phosphate [cytosol] + Cadmium [extracellular space]
   Genes: WP_006902503.1

9. Cadminum transport out via antiport
   Cadmium [cytosol] + H+ [extracellular space] + Potassium [extracellular space] → H+ [cytosol] + Potassium [cytosol] + Cadmium [extracellular space]
   Genes: WP_006900411.1

10. Cellobiose transport via PEP:Pyr PTS
   Phosphoenolpyruvate [cytosol] + Cellobiose [extracellular space] → Pyruvate [periplasm] + 6pgg c [cytosol]

11. Cobalt (Co+2) transport via diffusion (extracellular to cytoplasm)
   Co2+ [cytosol] ⇌ Co2+ [extracellular space]
   Genes: WP_006901285.1 or WP_083900250.1

12. Cytidine transport in via proton symport
   Cytidine [extracellular space] + H+ [extracellular space] → Cytidine [cytosol] + H+ [cytosol]

13. Diacetyl transport out via proton antiport
   H+ [extracellular space] + Diacetyl [cytosol] → H+ [cytosol] + Diacetyl [extracellular space]

14. D-alanine transport via proton symport
   D-Alanine [extracellular space] + H+ [extracellular space] ⇌ D-Alanine [cytosol] + H+ [cytosol]
   Genes: WP_006898907.1 or WP_085950521.1

15. Dodecanoate transport via proton symport
   Dodecanoate (n-C12:0) [periplasm] + H+ [periplasm] → Dodecanoate (n-C12:0) [cytosol] + H+ [cytosol]

16. D-serine transport via proton symport
   H+ [extracellular space] + D-Serine [extracellular space] ⇌ H+ [cytosol] + D-Serine [cytosol]
   Genes: WP_085950521.1

17. Ethanesulfonate transport via ABC system
   ATP [cytosol] + H2O [cytosol] + Ethanesulfonate [extracellular space] → ADP [cytosol] + H+ [cytosol] + Phosphate [cytosol] + Ethanesulfonate [cytosol]

18. Iron (II) transport via ABC system
   ATP [cytosol] + H2O [cytosol] + Fe2+ [extracellular space] → ADP [cytosol] + Fe2+ [cytosol] + H+ [cytosol] + Phosphate [cytosol]
   Genes: WP_006898481.1 or (E1P53_RS08915 [WP_006901667_1] and WP_006901668.1) or (WP_006902463.1 and WP_006902464.1 and WP_006902465.1)

19. Iron (III) transport via ABC system, EC 3.6.3.30
   ATP [cytosol] + H2O [cytosol] + Fe3+ [extracellular space] → ADP [cytosol] + Fe3+ [cytosol] + H+ [cytosol] + Phosphate [cytosol]
   Genes: (E1P53_RS08915 [WP_006901667_1] and WP_006901668.1) or (WP_006898536.1 and E1P53_RS01960 [WP_006898722_1] and E1P53_RS01970 [WP_051997138_1]) or (WP_006898536.1 and WP_006900746.1 and E1P53_RS01970 [WP_051997138_1]) or (WP_006898536.1 and WP_040526157.1 and E1P53_RS01970 [WP_051997138_1]) or (E1P53_RS01960 [WP_006898722_1] and E1P53_RS16825 [WP_006900745_1] and E1P53_RS01970 [WP_051997138_1]) or (E1P53_RS01960 [WP_006898722_1] and E1P53_RS01965 [WP_040526184_1] and E1P53_RS01970 [WP_051997138_1]) or (E1P53_RS16825 [WP_006900745_1] and WP_006900746.1 and E1P53_RS01970 [WP_051997138_1]) or (E1P53_RS16825 [WP_006900745_1] and WP_040526157.1 and E1P53_RS01970 [WP_051997138_1]) or (WP_006900746.1 and E1P53_RS01965 [WP_040526184_1] and E1P53_RS01970 [WP_051997138_1]) or (WP_040526157.1 and E1P53_RS01965 [WP_040526184_1] and E1P53_RS01970 [WP_051997138_1])

20. Ferric iron uptake, plasma membrane
   Fe3+ [extracellular space] → Fe3+ [cytosol]
   Genes: WP_006902510.1

21. Folate transport via proton simport
   H+ [extracellular space] + Folate [extracellular space] ⇌ H+ [cytosol] + Folate [cytosol]

22. D-fructose transport in via proton symport (periplasm)
   D-Fructose [periplasm] + H+ [periplasm] → D-Fructose [cytosol] + H+ [cytosol]
   Genes: E1P53_RS03200 [WP_006901749_1]

23. Fumarate reversible transport via symport
   Fumarate [extracellular space] + H+ [extracellular space] ⇌ Fumarate [cytosol] + H+ [cytosol]
   Genes: WP_006898454.1

24. D-glucose transport via ABC system, EC 3.6.3.17
   ATP [cytosol] + H2O [cytosol] + D-Glucose [extracellular space] → ADP [cytosol] + D-Glucose [cytosol] + H+ [cytosol] + Phosphate [cytosol]
   Genes: WP_006901275.1 and E1P53_RS20015 [WP_006901276_1] and WP_006901277.1

25. D-glucuronate transport via proton symport, reversible
   D-Glucuronate [extracellular space] + H+ [extracellular space] ⇌ D-Glucuronate [cytosol] + H+ [cytosol]

26. L-glutamine transport via ABC system, EC 3.6.3.21
   ATP [cytosol] + H2O [cytosol] + L-Glutamine [extracellular space] → ADP [cytosol] + L-Glutamine [cytosol] + H+ [cytosol] + Phosphate [cytosol]
   Genes: WP_006899190.1 and E1P53_RS04985 [WP_006899192_1] and WP_040526665.1

27. L-glutamate transport via ABC system, EC 3.6.3.21
   ATP [cytosol] + H2O [cytosol] + L-Glutamate [extracellular space] → ADP [cytosol] + L-Glutamate [cytosol] + H+ [cytosol] + Phosphate [cytosol]
   Genes: E1P53_RS00240 [WP_006899623_1] and WP_040526420.1

28. Glycine betaine transport via proton symport, reversible
   Glycine betaine [extracellular space] + H+ [extracellular space] ⇌ Glycine betaine [cytosol] + H+ [cytosol]
   Genes: WP_040526765.1

29. Hexanesulfonate transport via ABC system
   ATP [cytosol] + H2O [cytosol] + Hexanesulfonate [extracellular space] → ADP [cytosol] + H+ [cytosol] + Phosphate [cytosol] + Hexanesulfonate [cytosol]

30. Inositol transport in via proton symport
   H+ [extracellular space] + Myo-Inositol [extracellular space] ⇌ H+ [cytosol] + Myo-Inositol [cytosol]
   Genes: E1P53_RS07255 [WP_006899710_1]

31. Isethionate transport via ABC system
   ATP [cytosol] + H2O [cytosol] + Isethionate [extracellular space] → ADP [cytosol] + H+ [cytosol] + Phosphate [cytosol] + Isethionate [cytosol]

32. Potassium transport via uniport (facilitated diffusion)
   Potassium [extracellular space] → Potassium [cytosol]
   Genes: WP_006899746.1

33. L malate reversible transport via proton symport
   H+ [extracellular space] + L-Malate [extracellular space] ⇌ H+ [cytosol] + L-Malate [cytosol]
   Genes: WP_006898454.1

34. Maltose transport via ABC system, EC 3.6.3.19
   ATP [cytosol] + H2O [cytosol] + Maltose [extracellular space] → ADP [cytosol] + H+ [cytosol] + Maltose [cytosol] + Phosphate [cytosol]
   Genes: WP_006901275.1 and E1P53_RS20015 [WP_006901276_1] and WP_006901277.1

35. MALTHPabc
   ATP [cytosol] + H2O [cytosol] + Maltoheptaose [extracellular space] → ADP [cytosol] + H+ [cytosol] + Maltoheptaose [cytosol] + Phosphate [cytosol]
   Genes: WP_006901275.1 and E1P53_RS20015 [WP_006901276_1] and WP_006901277.1

36. L-methionine transport via ABC system
   ATP [cytosol] + H2O [cytosol] + L-Methionine [extracellular space] → ADP [cytosol] + H+ [cytosol] + L-Methionine [cytosol] + Phosphate [cytosol]
   Genes: ftsE [WP_006898737_1] and WP_006902185.1 and E1P53_RS18750 [WP_006902186_1]

37. Magnesium transport in/out via permease (no H+)
   Magnesium [extracellular space] → Magnesium [cytosol]
   Genes: WP_006901285.1 or WP_040527126.1 or WP_083900250.1

38. Manganese transport via ABC system, EC 3.6.3.35
   ATP [cytosol] + H2O [cytosol] + Mn2+ [extracellular space] → ADP [cytosol] + H+ [cytosol] + Mn2+ [cytosol] + Phosphate [cytosol]
   Genes: WP_006899046.1

39. Sodium proton antiporter (H:NA is 2)
   Sodium [cytosol] + 2 H+ [extracellular space] → 2 H+ [cytosol] + Sodium [extracellular space]
   Genes: WP_006898906.1

40. O-antigen unit (O5) translocase
   H+ [periplasm] + Undecaprenyl diphosphate galactose-rhamnose-mannose-abequose-acetyl [cytosol] → H+ [cytosol] + Undecaprenyl diphosphate galactose-rhamnose-mannose-abequose-acetyl [periplasm]

41. O-antigen unit (O5) translocase
   Undecaprenyl diphosphate galactose-rhamnose-mannose-abequose-acetyl [periplasm] → Undecaprenyl diphosphate galactose-rhamnose-mannose-abequose-acetyl [extracellular space]

42. Octadecenoate transport via proton symport
   H+ [periplasm] + Octadecenoate (n-C18:1) [periplasm] → H+ [cytosol] + Octadecenoate (n-C18:1) [cytosol]

43. Phosphate transport via ABC system, EC 3.6.3.27
   ATP [cytosol] + H2O [cytosol] + Phosphate [extracellular space] → ADP [cytosol] + H+ [cytosol] + 2 Phosphate [cytosol]
   Genes: pstB [WP_006901720_1]

44. D-ribose transport via ABC system, EC 3.6.3.17
   ATP [cytosol] + H2O [cytosol] + D-Ribose [extracellular space] → ADP [cytosol] + H+ [cytosol] + Phosphate [cytosol] + D-Ribose [cytosol]
   Genes: WP_006901275.1 and E1P53_RS20015 [WP_006901276_1] and WP_006901277.1

45. L-serine transport via ABC system (periplasm)
   ATP [cytosol] + H2O [cytosol] + L-Serine [periplasm] → ADP [cytosol] + H+ [cytosol] + Phosphate [cytosol] + L-Serine [cytosol]
   Genes: WP_006899611.1 and WP_006899614.1 and WP_006899616.1 and WP_040526531.1 and WP_083900200.1

46. L serine reversible transport via proton symport
   H+ [extracellular space] + L-Serine [extracellular space] ⇌ H+ [cytosol] + L-Serine [cytosol]
   Genes: WP_085950521.1

47. SKMt2
   H+ [extracellular space] + Shikimate [extracellular space] ⇌ H+ [cytosol] + Shikimate [cytosol]
   Genes: WP_006901619.1

48. Sulfate transport in via proton symport
   H+ [extracellular space] + Sulfate [extracellular space] → H+ [cytosol] + Sulfate [cytosol]
   Genes: E1P53_RS09460 [WP_006900362_1]

49. Sulfur diffusion
   Sulfur [extracellular space] ⇌ Sulfur [cytosol]
   Genes: none (spontaneous)

50. Sulfoacetate transport via ABC system
   ATP [cytosol] + H2O [cytosol] + Sulfoacetate [extracellular space] → ADP [cytosol] + H+ [cytosol] + Phosphate [cytosol] + Sulfoacetate [cytosol]

51. Sulfate transport via ABC system, EC 3.6.3.25
   ATP [cytosol] + H2O [cytosol] + Sulfate [extracellular space] → ADP [cytosol] + H+ [cytosol] + Phosphate [cytosol] + Sulfate [cytosol]
   Genes: E1P53_RS06950 [WP_006899802_1] and WP_006899803.1 and E1P53_RS06965 [WP_040526585_1] and cysT [WP_040526599_1]

52. Trehalose  transport via ABC system
   ATP [cytosol] + H2O [cytosol] + Trehalose [extracellular space] → ADP [cytosol] + H+ [cytosol] + Phosphate [cytosol] + Trehalose [cytosol]
   Genes: WP_006901275.1 and E1P53_RS20015 [WP_006901276_1] and WP_006901277.1

53. Trehalose transport via PEP:Pyr PTS, EC 2.7.1.69
   Phosphoenolpyruvate [cytosol] + Trehalose [extracellular space] → Pyruvate [cytosol] + Alpha,alpha'-Trehalose 6-phosphate [cytosol]

54. Thiosulfate transport via ABC system, EC 3.6.3.25
   ATP [cytosol] + H2O [cytosol] + Thiosulfate [extracellular space] → ADP [cytosol] + H+ [cytosol] + Phosphate [cytosol] + Thiosulfate [cytosol]
   Genes: E1P53_RS06950 [WP_006899802_1] and WP_006899803.1 and E1P53_RS06965 [WP_040526585_1] and cysT [WP_040526599_1]

55. Uracil transport in via proton symport
   H+ [extracellular space] + Uracil [extracellular space] → H+ [cytosol] + Uracil [cytosol]
   Genes: WP_006898437.1

56. Urate permease
   H+ [extracellular space] + Urate [extracellular space] ⇌ H+ [cytosol] + Urate [cytosol]
   Genes: WP_006899690.1

57. Xanthine transport in via proton symport
   H+ [extracellular space] + Xanthine [extracellular space] → H+ [cytosol] + Xanthine [cytosol]
   Genes: WP_006899690.1

58. Copper transport via ABC system, EC 3.6.3.4
   ATP [cytosol] + H2O [cytosol] + Cu2+ [extracellular space] → ADP [cytosol] + Cu2+ [cytosol] + H+ [cytosol] + Phosphate [cytosol]
   Genes: WP_006901004.1

59. Copper export via ATPase, EC 3.6.3.4
   ATP [cytosol] + Cu2+ [cytosol] + H2O [cytosol] → ADP [cytosol] + H+ [cytosol] + Phosphate [cytosol] + Cu2+ [extracellular space]
   Genes: WP_006898441.1 or WP_006901004.1 or WP_006902508.1

60. Zinc transport out via antiport
   Zinc [cytosol] + H+ [extracellular space] + Potassium [extracellular space] → H+ [cytosol] + Potassium [cytosol] + Zinc [extracellular space]
   Genes: WP_006900411.1

61. Zinc transport via ABC system, EC 3.6.3.5
   ATP [cytosol] + H2O [cytosol] + Zinc [extracellular space] → ADP [cytosol] + H+ [cytosol] + Phosphate [cytosol] + Zinc [cytosol]
   Genes: WP_006899046.1